Tetrahydrofolate interconversion in Gaiella occulta

Class: One-carbon metabolism. Proteins placed by automatic annotation (unreviewed entries).

Member: glycine hydroxymethyltransferase (EC 2.1.2.1). Genes: glyA (Gocc_1192, A0A7M2Z052)
  (6R)-5,10-methylene-5,6,7,8-tetrahydrofolate + glycine + H2O = (6S)-5,6,7,8-tetrahydrofolate + L-serine [RHEA:15481]
Member: methylenetetrahydrofolate reductase (NADH) (EC 1.5.1.54); methylenetetrahydrofolate reductase [NAD(P)H] (EC 1.5.1.20). Genes: Gocc_0554 (A0A7M2Z217)
  (6S)-5-methyl-5,6,7,8-tetrahydrofolate + NAD(+) = (6R)-5,10-methylene-5,6,7,8-tetrahydrofolate + NADH + H(+) [RHEA:19821]
Member: formate--tetrahydrofolate ligase (EC 6.3.4.3). Genes: fhs (Gocc_0590, A0A7M2Z1J7)
  (6S)-5,6,7,8-tetrahydrofolate + formate + ATP = (6R)-10-formyltetrahydrofolate + ADP + phosphate [RHEA:20221]
Member: methylenetetrahydrofolate dehydrogenase (NADP(+)) (EC 1.5.1.5); methenyltetrahydrofolate cyclohydrolase (EC 3.5.4.9). Genes: folD (Gocc_1106, A0A7M2YZL3)
  (6R)-5,10-methylene-5,6,7,8-tetrahydrofolate + NADP(+) = (6R)-5,10-methenyltetrahydrofolate + NADPH [RHEA:22812]
  (6R)-5,10-methenyltetrahydrofolate + H2O = (6R)-10-formyltetrahydrofolate + H(+) [RHEA:23700]
Other members. Genes: Gocc_1990 (A0A7M2YWZ9)
